Succinyl-CoA degradation in Hemiprocne comata

Class: Ketone metabolism. Proteins placed by automatic annotation (unreviewed entries).

Sub-pathway: acetoacetyl-CoA from succinyl-CoA
Step 1 of 1: 3-oxoacid CoA-transferase (EC 2.8.3.5). Genes: Oxct1 (HEMCOM_R12958, A0A7K9DEY7)
  a 3-oxo acid + succinyl-CoA = a 3-oxoacyl-CoA + succinate [RHEA:24564]
  acetoacetate + succinyl-CoA = acetoacetyl-CoA + succinate [RHEA:25480]
